# Basal transcription factors - Amphiprion ocellaris (clown anemonefish)
KEGG pathway aoce03022
Organism: Amphiprion ocellaris (clown anemonefish) (Eukaryotes > Animals > Fishes > other Teleostei)
The steps and any description are KEGG's general ones. This genome's genes are matched to them by orthology.
Class: Genetic Information Processing > Transcription

[Genes]
  cdk7 (111581624): cyclin-dependent kinase 7 [K02202; EC 2.7.11.22, 2.7.11.23]
  tbp (111570294): TATA-box-binding protein [K03120]
  tbpl2 (111571108): TATA box-binding protein-like 2 isoform X1 [K03120]
  tbpl1 (111585854): TATA box-binding protein-like 1 [K03120]
  gtf2a1 (111569121): transcription initiation factor TFIIA large subunit [K03122]
  gtf2b (111568773): transcription initiation factor TFIIB [K03124]
  taf1 (111577651): transcription initiation factor TFIID subunit 1-like isoform X1 [K03125; EC 2.3.1.48, 2.7.11.1]
  taf12 (111563396): transcription initiation factor TFIID subunit 12 [K03126]
  taf13 (111570582): transcription initiation factor TFIID subunit 13 [K03127]
  taf2 (111562762): transcription initiation factor TFIID subunit 2 [K03128]
  111570502: transcription initiation factor TFIID subunit 4-like [K03129]
  111572255: transcription initiation factor TFIID subunit 4-like [K03129]
  111578293: transcription initiation factor TFIID subunit 4-like isoform X1 [K03129]
  taf4 (111588742): transcription initiation factor TFIID subunit 4 [K03129]
  111588916: transcription initiation factor TFIID subunit 4B-like [K03129]
  taf5l (111567667): TAF5-like RNA polymerase II p300/CBP-associated factor-associated factor 65 kDa subunit 5L [K03130]
  taf5 (111570435): transcription initiation factor TFIID subunit 5 isoform X1 [K03130]
  taf5l (111586903): TAF5-like RNA polymerase II p300/CBP-associated factor-associated factor 65 kDa subunit 5L [K03130]
  taf6l (111572644): TAF6-like RNA polymerase II p300/CBP-associated factor-associated factor 65 kDa subunit 6L [K03131]
  taf6 (111588516): transcription initiation factor TFIID subunit 6 [K03131]
  taf7 (111566331): transcription initiation factor TFIID subunit 7 [K03132]
  taf10 (111568962): transcription initiation factor TFIID subunit 10 [K03134]
  taf11 (111572127): transcription initiation factor TFIID subunit 11 [K03135]
  gtf2e1 (111571839): transcription initiation factor TFIIE subunit alpha [K03136]
  gtf2e2 (111574885): transcription initiation factor TFIIE subunit beta [K03137]
  gtf2f1 (111587525): transcription initiation factor TFIIF subunit alpha [K03138]
  111564554: transcription initiation factor TFIIF subunit beta [K03139; EC 5.6.2.-]
  gtf2f2a (111564842): transcription initiation factor TFIIF subunit beta [K03139; EC 5.6.2.-]
  gtf2h1 (111584106): transcription initiation factor TFIIH subunit 1 [K03141]
  gtf2h2 (111570533): transcription initiation factor TFIIH subunit 2 [K03142]
  gtf2h3 (111576624): transcription initiation factor TFIIH subunit 3 [K03143]
  gtf2h4 (111582922): transcription initiation factor TFIIH subunit 4 [K03144]
  ccnh (111562503): cyclin H [K06634]
  mnat1 (111578940): CDK-activating kinase assembly factor MAT1 [K10842]
  ercc3 (111564841): general transcription and DNA repair factor IIH helicase subunit XPB [K10843; EC 5.6.2.4]
  111586835: general transcription and DNA repair factor IIH helicase subunit XPD [K10844; EC 5.6.2.3]
  ercc2 (129349275): general transcription and DNA repair factor IIH helicase subunit XPD [K10844; EC 5.6.2.3]
  gtf2h5 (111586015): TFIIH basal transcription factor complex TTD-A subunit [K10845]
  taf9 (111586237): transcription initiation factor TFIID subunit 9 [K14535]
  taf8 (111562425): transcription initiation factor TFIID subunit 8 [K14649]
  taf3 (111566796): transcription initiation factor TFIID subunit 3 [K14650]
